L-threonine biosynthesis in Acidovorax kalamii

Class: Amino-acid biosynthesis. Proteins placed by automatic annotation (unreviewed entries).

Sub-pathway: L-threonine from L-aspartate
Step 1 of 5: aspartate kinase (EC 2.7.2.4). Genes: CBY09_05915 (A0A235ES40)
  L-aspartate + ATP = 4-phospho-L-aspartate + ADP [RHEA:23776]
Step 2 of 5: aspartate-semialdehyde dehydrogenase (EC 1.2.1.11). Genes: asd (CBY09_01175, A0A235ETP6)
  L-aspartate 4-semialdehyde + phosphate + NADP(+) = 4-phospho-L-aspartate + NADPH + H(+) [RHEA:24284]
Step 4 of 5: homoserine kinase (EC 2.7.1.39). Genes: thrB (CBY09_00525, A0A235EUD0)
  L-homoserine + ATP = O-phospho-L-homoserine + ADP + H(+) [RHEA:13985]

Not placed at a step:
Other members. Genes: CBY09_12255 (A0A235EL29), CBY09_01275 (A0A235ETR0)
